L-leucine biosynthesis in Fusarium longipes

Class: Amino-acid biosynthesis. Proteins placed by automatic annotation (unreviewed entries).

Sub-pathway: L-leucine from 3-methyl-2-oxobutanoate
Step 2 of 4: 3-isopropylmalate dehydratase (EC 4.2.1.33). Genes: FLONG3_9347 (A0A395RYV0)
  (2R,3S)-3-isopropylmalate = (2S)-2-isopropylmalate [RHEA:32287]
Step 3 of 4: 3-isopropylmalate dehydrogenase (EC 1.1.1.85). Genes: FLONG3_9977 (A0A395RTP7), FLONG3_8403 (A0A395S5W8)
  (2R,3S)-3-isopropylmalate + NAD(+) = 4-methyl-2-oxopentanoate + CO2 + NADH [RHEA:32271]
